Pantothenate and CoA biosynthesis in unclassified RF39 Mollicutes (metagenomic species pangenome msp_1252)
Subsystem of Gut microbiome atlas model msp_1252, a genome-scale metabolic model of unclassified RF39 Mollicutes (metagenomic species pangenome msp_1252). It holds 5 reactions.
The model file names no subsystems; reactions are grouped by the subsystem or pathway that their identifiers have in BiGG, VMH, KEGG or MetaCyc, so a group may be only a fragment of its pathway.

1. (R)-Pantoate:NADP+ 2-oxidoreductase, EC 1.1.1.169
   NADPH + H+ + 2-Dehydropantoate => NADP + Pantoate  (cytosol)

2. N-[(R)-4'-Phosphopantothenoyl]-L-cysteine carboxy-lyase, EC 4.1.1.36
   H+ + (R)-4'-Phosphopantothenoyl-L-cysteine => CO2 + Phosphopantetheine  (cytosol)

3. ATP:pantetheine-4'-phosphate adenylyltransferase, EC 2.7.7.3
   ATP + Phosphopantetheine <=> PPi + Dephospho-CoA  (cytosol)

4. ATP:dephospho-CoA 3'-phosphotransferase, EC 2.7.1.24
   ATP + Dephospho-CoA => ADP + CoA  (cytosol)

5. ATP:pantothenate 4'-phosphotransferase, EC 2.7.1.33
   ATP + PAN => ADP + 4-phosphopantothenate  (cytosol)